Organism: Byssothecium circinans. Proteins placed by automatic annotation (unreviewed entries).

Member: lycopene beta-cyclase (EC 5.5.1.19); 15-cis-phytoene synthase (EC 2.5.1.32). Genes: CC80DRAFT_459040 (A0A6A5T6I9)
  all-trans-lycopene = gamma-carotene [RHEA:32219]
  gamma-carotene = all-trans-beta-carotene [RHEA:32239]
  2 (2E,6E,10E)-geranylgeranyl diphosphate = 15-cis-phytoene + 2 diphosphate [RHEA:34475]

Pathway: beta-carotene biosynthesis (carotenoid biosynthesis) in Byssothecium circinans.
